C4 acid pathway in Musa acuminata subsp. malaccensis

Class: Photosynthesis. Proteins placed by automatic annotation (unreviewed entries).

Member: glycine transaminase (EC 2.6.1.4); alanine--glyoxylate transaminase (EC 2.6.1.44). Genes: Ma06_g31240 (A0A804JME6), Ma08_g19610 (A0A804K8H7)
  glycine + 2-oxoglutarate = glyoxylate + L-glutamate [RHEA:14089]
  glyoxylate + L-alanine = glycine + pyruvate [RHEA:24248]
Member: alanine transaminase (EC 2.6.1.2). Genes: Ma02_g09230 (A0A804I0W3), Ma10_g18670 (A0A804KXQ6), Ma11_g08770 (A0A804L5S6)
  L-alanine + 2-oxoglutarate = pyruvate + L-glutamate [RHEA:19453]
